Ribosome 30S subunit in Candidatus Dependentiae bacterium Noda2021

Genome GCA_020886235.1 (Other_Bacteria); 21 of 21 orthologous groups present.

- RpsA, Ribosomal protein S1 (COG0539): Noda2021_00830 (BDC34125.1, 624 aa)
- RpsB, Ribosomal protein S2 (COG0052): Noda2021_06780 (BDC34720.1, 313 aa)
- RpsC, Ribosomal protein S3 (COG0092): Noda2021_02820 (BDC34324.1, 210 aa)
- RpsD, Ribosomal protein S4 or related protein (COG0522): Noda2021_03010 (BDC34343.1, 183 aa)
- RpsE, Ribosomal protein S5 (COG0098): Noda2021_02930 (BDC34335.1, 177 aa)
- RpsF, Ribosomal protein S6 (COG0360): Noda2021_12400 (BDC35282.1, 152 aa)
- RpsG, Ribosomal protein S7 (COG0049): Noda2021_02710 (BDC34313.1, 162 aa)
- RpsH, Ribosomal protein S8 (COG0096): Noda2021_02900 (BDC34332.1, 131 aa)
- RpsI, Ribosomal protein S9 (COG0103): Noda2021_07650 (BDC34807.1, 148 aa)
- RpsJ, Ribosomal protein S10 (COG0051): Noda2021_02750 (BDC34317.1, 101 aa)
- RpsK, Ribosomal protein S11 (COG0100): Noda2021_03000 (BDC34342.1, 127 aa)
- RpsL, Ribosomal protein S12 (COG0048): Noda2021_02700 (BDC34312.1, 126 aa)
- RpsM, Ribosomal protein S13 (COG0099): Noda2021_02990 (BDC34341.1, 129 aa)
- RpsN, Ribosomal protein S14 (COG0199): Noda2021_02890 (BDC34331.1, 61 aa)
- RpsO, Ribosomal protein S15P/S13E (COG0184): Noda2021_02390 (BDC34281.1, 86 aa)
- RpsP, Ribosomal protein S16 (COG0228): Noda2021_02540 (BDC34296.1, 92 aa)
- RpsQ, Ribosomal protein S17 (COG0186): Noda2021_02850 (BDC34327.1, 94 aa)
- RpsR, Ribosomal protein S18 (COG0238): Noda2021_12410 (BDC35283.1, 95 aa)
- RpsS, Ribosomal protein S19 (COG0185): Noda2021_02800 (BDC34322.1, 93 aa)
- RpsT, Ribosomal protein S20 (COG0268): Noda2021_06520 (BDC34694.1, 94 aa)
- RpsU, Ribosomal protein S21 (COG0828): Noda2021_08400 (BDC34882.1, 69 aa)
